Pathway: Methane metabolism - Candidatus Xianfuyuplasma coldseepsis
KEGG pathway xcl00680
Organism: Candidatus Xianfuyuplasma coldseepsis (Prokaryotes > Bacteria > Mycoplasmatota > Xianfuyuplasma)
Projected from a reference pathway through KEGG orthologs, so not all of it need apply to this organism.
Class: Metabolism > Energy metabolism

Methane is metabolized principally by methanotrophs and methanogens in the global carbon cycle. Methanotrophs consume methane as the only source of carbon, while methanogens produce methane as a metabolic byproduct. Methylotrophs, which are microorganisms that can obtain energy for growth by oxidizing one-carbon compounds, such as methanol and methane, are situated between methanotrophs and methanogens. Methanogens can obtain energy for growth by converting a limited number of substrates to methane under anaerobic conditions. Three types of methanogenic pathways are known: CO2 to methane, methanol to methane, and acetate to methane. Methanogens use 2-mercaptoethanesulfonate (CoM; coenzyme M) as the terminal methyl carrier in methanogenesis and have four enzymes for CoM biosynthesis. Coenzyme B-Coenzyme M heterodisulfide reductase (Hdr), requiring for the final reaction steps of methanogenic pathway, is divided into two types: cytoplasmic HdrABC in most methanogens and membrane-bound HdrED in Methanosarcina species. In methanotrophs and methyltrophs methane is oxidized to form formaldehyde, which is at the diverging point for further oxidation to CO2 for energy source and assimilation for biosynthesis. There are three pathways that convert formaldehyde to C2 or C3 compounds: serine pathway, ribulose monophosphate pathway, and xylulose monophosphate pathway. The first two pathways are found in prokaryotes and the third is found in yeast. As a special case of methylotrophs, various amines can be used as carbon sources in trimethylamine metabolism.

Formaldehyde assimilation, ribulose monophosphate pathway (module M00345, partly present):
(1) D-Ribulose 5-phosphate + Formaldehyde => D-arabino-Hex-3-ulose 6-phosphate. Reaction R05338. No gene is listed for this step.
(2) D-arabino-Hex-3-ulose 6-phosphate => D-Fructose 6-phosphate. Reaction R05339. No gene is listed for this step.
(3) D-Fructose 6-phosphate => D-Fructose 1,6-bisphosphate. ATP + D-Fructose 6-phosphate <=> ADP + D-Fructose 1,6-bisphosphate (R00756, EC 2.7.1.11). Catalysed by 6-phosphofructokinase 1: pfkA (G4Z02_02990); ATP-dependent phosphofructokinase / diphosphate-dependent phosphofructokinase: G4Z02_02070, G4Z02_07105.
(4) D-Fructose 1,6-bisphosphate <=> D-Glyceraldehyde 3-phosphate. D-Fructose 1,6-bisphosphate <=> Glycerone phosphate + D-Glyceraldehyde 3-phosphate (R01068, EC 4.1.2.13). Catalysed by fructose-bisphosphate aldolase, class II: fba (G4Z02_04245).

Further reactions:
- Glycine => L-Serine. 5,10-Methylenetetrahydrofolate + Glycine + H2O <=> Tetrahydrofolate + L-Serine (R00945, EC 2.1.2.1). Catalysed by glycine hydroxymethyltransferase: G4Z02_03835.
- 2-Phospho-D-glycerate <=> Phosphoenolpyruvate. 2-Phospho-D-glycerate <=> Phosphoenolpyruvate + H2O (R00658, EC 4.2.1.11). Catalysed by enolase 1/2/3: eno (G4Z02_00465).
- Acetate <=> Acetyl phosphate. ATP + Acetate <=> ADP + Acetyl phosphate (R00315, EC 2.7.2.1). Catalysed by acetate kinase: G4Z02_03005, G4Z02_09335.
- Acetyl phosphate <=> Acetyl-CoA. Acetyl-CoA + Orthophosphate <=> CoA + Acetyl phosphate (R00230, EC 2.3.1.8). Catalysed by phosphate acetyltransferase: pta (G4Z02_04030).
- 3-Phospho-D-glycerate => 3-Phosphonooxypyruvate. 3-Phospho-D-glycerate + NAD+ <=> 3-Phosphonooxypyruvate + NADH + H+ (R01513, EC 1.1.1.95). Catalysed by D-3-phosphoglycerate dehydrogenase / 2-oxoglutarate reductase: G4Z02_00065.
- L-Serine => 5,10-Methylenetetrahydromethanopterin. L-Serine + 5,6,7,8-Tetrahydromethanopterin <=> 5,10-Methylenetetrahydromethanopterin + Glycine + H2O (R09099, EC 2.1.2.1). Catalysed by glycine hydroxymethyltransferase: G4Z02_03835.
- 2-Phospho-D-glycerate <=> 3-Phospho-D-glycerate (R01518, EC 5.4.2.12). Catalysed by 2,3-bisphosphoglycerate-independent phosphoglycerate mutase: G4Z02_00470.
